A KEGG organism pathway
Organism: Pieris rapae (cabbage white) (Eukaryotes > Animals > Insects > Lepidoptera)
Genes are placed on KEGG's reference pathway by orthology. The organism may not use every step.

## Interactions and regulation (reference wiring, genes placed by orthology)
- Key: -> activation, -| inhibition, => induced expression, =| repressed expression, --- binding, -+- dissociation, ..> indirect effect, -/- lost interaction, ... state change.
- Rab5 --- Pi3K59F
- the complex of Dhc64C group (Dhc64C, btv, sw, Dlic) + Rab7 --- the complex of Tua1 group (Tua1, Tua3, Tua2, 111000761 [TUBA], 110997661 [TUBA]) + 110998981 [TUBB] group (110998981 [TUBB], 110996168 [TUBB], 110992564 [TUBB], 110993480 [TUBB], 110993481 [TUBB], 110996328 [TUBB], 110996330 [TUBB], 110996331 [TUBB], 110993486 [TUBB])
- Tua1 group --- 110998981 [TUBB] group

## Genes
- Syx7 (110998150): syntaxin-7 isoform X3 [K13813]
- 110993588: actin, cytoplasmic A3a [K05692]
- 110993589: actin-5C [K05692]
- Syx18 (111003277): syntaxin-18 [K08492]
- Sec22 (110991827): vesicle-trafficking protein SEC22b-B [K08517]
- Rab5 (110991271): ras-related protein Rab-5B isoform X1 [K07888]
- Pi3K59F (111001008): phosphatidylinositol 3-kinase catalytic subunit type 3 isoform X1 [K00914; EC 2.7.1.137]
- Hrs (110992154): hepatocyte growth factor-regulated tyrosine kinase substrate [K12182]
- 110991936: V-type proton ATPase catalytic subunit A [K02145; EC 7.1.2.2]
- Vha55 (110998939): V-type proton ATPase subunit B [K02147]
- Vha44 (110993777): V-type proton ATPase subunit C [K02148]
- 111001313: V-type proton ATPase subunit D [K02149]
- 111003198: V-type proton ATPase subunit D-like [K02149]
- Vha26 (110995368): V-type proton ATPase subunit E [K02150]
- Vha14-1 (111001415): V-type proton ATPase subunit F [K02151]
- Vha13 (110994103): V-type proton ATPase subunit G [K02152]
- 110998399: uncharacterized protein LOC110998399 [K02153]
- 111001820: V-type proton ATPase subunit e 2 [K02153]
- 111000089: V-type proton ATPase 116 kDa subunit a1-like [K02154]
- Vha100-2 (110995620): V-type proton ATPase 116 kDa subunit a1 [K02154]
- 110996986: V-type proton ATPase 116 kDa subunit a1 [K02154]
- Vha100-1 (111004085): V-type proton ATPase 116 kDa subunit a1 isoform X1 [K02154]
- VhaAC39-1 (110999637): V-type proton ATPase subunit d [K02146]
- VhaSFD (111003503): V-type proton ATPase subunit H isoform X1 [K02144]
- VATPc (110999349): V-type proton ATPase 16 kDa proteolipid subunit [K02155]
- VhaPPA1-1 (110999081): V-type proton ATPase 21 kDa proteolipid subunit [K03661]
- VhaAC45 (110992815): V-type proton ATPase subunit S1 [K03662]
- 110992823: uncharacterized protein LOC110992823 [K03662]
- Rab7 (110993745): ras-related protein Rab-7a [K07897; EC 3.6.5.2]
- Dhc64C (111002275): dynein heavy chain, cytoplasmic isoform X1 [K10413]
- btv (110992836): cytoplasmic dynein 2 heavy chain 1 [K10414]
- sw (111004060): cytoplasmic dynein 1 intermediate chain isoform X1 [K10415]
- Dlic (110992305): cytoplasmic dynein 1 light intermediate chain 2 [K10416]
- Tua1 (110993865): tubulin alpha chain [K07374]
- 111000761: tubulin alpha-1 chain [K07374]
- Tua3 (110991742): tubulin alpha chain isoform X1 [K07374]
- 110997661: tubulin alpha chain-like isoform X1 [K07374]
- Tua2 (111004045): tubulin alpha chain [K07374]
- 110998981: tubulin beta chain [K07375]
- 110996168: tubulin beta chain [K07375]
- 110992564: tubulin beta chain [K07375]
- 110993480: tubulin beta-4B chain-like [K07375]
- 110993481: tubulin beta-4B chain [K07375]
- 110996328: tubulin beta-1 chain [K07375]
- 110996330: tubulin beta-1 chain [K07375]
- 110996331: tubulin beta chain-like [K07375]
- 110993486: tubulin beta chain-like [K07375]
- 111004490: lysosome-associated membrane glycoprotein 1 [K06528]
- fab1 (110992518): 1-phosphatidylinositol 3-phosphate 5-kinase [K00921; EC 2.7.1.150]
- 110991342: uncharacterized protein LOC110991342 [K10089]
- NOS1 (110995634): nitric oxide synthase [K13240; EC 1.14.13.39]
- Nos (110995640): nitric oxide synthase-like protein [K13240; EC 1.14.13.39]
- Bcp (110999694): cathepsin L [K01365; EC 3.4.22.15]
- Sec61alpha (110993494): protein transport protein Sec61 subunit alpha [K10956]
- Sec61beta (110998641): protein transport protein Sec61 subunit beta [K09481]
- 110995044: protein transport protein Sec61 subunit gamma [K07342]
- Crt (110993493): calreticulin [K08057]
- Cnx99A (110998363): calnexin [K08054]
- mys (111001552): integrin beta-PS [K05719]
- Tsp (111002663): cartilage oligomeric matrix protein isoform X1 [K04659]
- 110997757: collagen alpha-1(XI) chain-like [K13884]
- SCRB4 (110996101): protein peste [K13885]
- dsb (111000287): scavenger receptor class B member 1 [K13885]
- 110992072: scavenger receptor class B member 1 isoform X1 [K13885]
- 111001393: ras-related protein Rac1 [K04392]
- RhoL (111001998): ras-like GTP-binding protein RhoL [K04392]
- Mtl (110992139): ras-related C3 botulinum toxin substrate 1 [K04392]

The pathway described above: Phagosome - Pieris rapae (cabbage white)
KEGG pathway prap04145
Class: Cellular Processes > Transport and catabolism

Phagocytosis is the process of taking in relatively large particles by a cell, and is a central mechanism in the tissue remodeling, inflammation, and defense against infectious agents. A phagosome is formed when the specific receptors on the phagocyte surface recognize ligands on the particle surface. After formation, nascent phagosomes progressively acquire digestive characteristics. This maturation of phagosomes involves regulated interaction with the other membrane organelles, including recycling endosomes, late endosomes and lysosomes. The fusion of phagosomes and lysosomes releases toxic products that kill most bacteria and degrade them into fragments. However, some bacteria have strategies to escape the bactericidal mechanisms associated with phagocytosis and survive within host phagocytes.
